A KEGG organism pathway
Organism: Octopus sinensis (East Asian common octopus) (Eukaryotes > Animals > other Protostomes > Mollusks)
Derived from the reference map by orthology, which does not show that the pathway is active here.

Reaction sequence 1 (genes listed for only part of it)
(1) trans,trans-Farnesyl diphosphate => Presqualene diphosphate. 2 trans,trans-Farnesyl diphosphate <=> Diphosphate + Presqualene diphosphate (R00702, EC 2.5.1.21). Catalysed by farnesyl-diphosphate farnesyltransferase: 115232110.
(2) Presqualene diphosphate => Squalene. Presqualene diphosphate + NADPH + H+ <=> Diphosphate + Squalene + NADP+ (R02872, EC 2.5.1.21). Catalysed by farnesyl-diphosphate farnesyltransferase: 115232110.
(3) Squalene => (S)-2,3-Epoxysqualene. Squalene + Oxygen + [Reduced NADPH---hemoprotein reductase] <=> (S)-2,3-Epoxysqualene + [Oxidized NADPH---hemoprotein reductase] + H2O (R02874, EC 1.14.14.17). Catalysed by squalene monooxygenase: 115228832.
(4) (S)-2,3-Epoxysqualene => Lanosterol. Reaction R03199. No gene is listed for this step.
(5) Lanosterol => 4,4-Dimethyl-5alpha-cholesta-8,14,24-trien-3beta-ol. Lanosterol + 3 [Reduced NADPH---hemoprotein reductase] + 3 Oxygen <=> 4,4-Dimethyl-5alpha-cholesta-8,14,24-trien-3beta-ol + Formate + 3 [Oxidized NADPH---hemoprotein reductase] + 4 H2O (R05640, EC 1.14.14.154). Catalysed by sterol 14alpha-demethylase: 115229399.
(6) 4,4-Dimethyl-5alpha-cholesta-8,14,24-trien-3beta-ol => 14-Demethyllanosterol. 14-Demethyllanosterol + NADP+ <=> 4,4-Dimethyl-5alpha-cholesta-8,14,24-trien-3beta-ol + NADPH + H+ (R05639, EC 1.3.1.70). Catalysed by Delta14-sterol reductase (lamin-B receptor): 115217064, 115217706.
(7) 14-Demethyllanosterol => 4alpha-Methylzymosterol-4-carboxylate. Reaction R07509. No gene is listed for this step.
(8) 4alpha-Methylzymosterol-4-carboxylate => 3-Keto-4-methylzymosterol. 4alpha-Methylzymosterol-4-carboxylate + NADP+ <=> 3-Keto-4-methylzymosterol + NADPH + H+ + CO2 (R07494, EC 1.1.1.170). Catalysed by sterol-4alpha-carboxylate 3-dehydrogenase (decarboxylating): 118761140.
(9) 3-Keto-4-methylzymosterol => 4alpha-Methylzymosterol. 3-Keto-4-methylzymosterol + NADPH + H+ <=> 4alpha-Methylzymosterol + NADP+ (R07495, EC 1.1.1.270). Catalysed by 17beta-estradiol 17-dehydrogenase / 3beta-hydroxysteroid 3-dehydrogenase: 115231651.
(10) 4alpha-Methylzymosterol => 4alpha-Carboxy-5alpha-cholesta-8,24-dien-3beta-ol. Reaction R12403. No gene is listed for this step.
(11) 4alpha-Carboxy-5alpha-cholesta-8,24-dien-3beta-ol => Zymosterone. 4alpha-Carboxy-5alpha-cholesta-8,24-dien-3beta-ol + NADP+ <=> Zymosterone + NADPH + H+ + CO2 (R12404, EC 1.1.1.170). Catalysed by sterol-4alpha-carboxylate 3-dehydrogenase (decarboxylating): 118761140.
(12) Zymosterone => Zymosterol. Zymosterone + NADPH + H+ <=> Zymosterol + NADP+ (R12405, EC 1.1.1.270). Catalysed by 17beta-estradiol 17-dehydrogenase / 3beta-hydroxysteroid 3-dehydrogenase: 115231651.
(13) Zymosterol <=> 5alpha-Cholest-8-en-3beta-ol. Zymosterol + NADPH + H+ <=> 5alpha-Cholest-8-en-3beta-ol + NADP+ (R07498, EC 1.3.1.72). Catalysed by Delta24-sterol reductase: 115228593.
(14) 5alpha-Cholest-8-en-3beta-ol => Lathosterol. Reaction R03353. No gene is listed for this step.
(15) Lathosterol => 7-Dehydrocholesterol. Reaction R07215. No gene is listed for this step.
(16) 7-Dehydrocholesterol => Cholesterol. Cholesterol + NAD+ <=> 7-Dehydrocholesterol + NADH + H+ (R01451, EC 1.3.1.21). Catalysed by 7-dehydrocholesterol reductase: 115218443, 115230281. Alternatively: Cholesterol + NADP+ <=> 7-Dehydrocholesterol + NADPH + H+ (R01456, EC 1.3.1.21). Catalysed by 7-dehydrocholesterol reductase: 115218443, 115230281.

Further reactions
Obtusifoliol => 4alpha-Methyl-5alpha-ergosta-8,14,24(28)-trien-3beta-ol. Obtusifoliol + 3 [Reduced NADPH---hemoprotein reductase] + 3 Oxygen <=> 4alpha-Methyl-5alpha-ergosta-8,14,24(28)-trien-3beta-ol + Formate + 3 [Oxidized NADPH---hemoprotein reductase] + 4 H2O (R05731, EC 1.14.14.154). Catalysed by sterol 14alpha-demethylase: 115229399.
5-Dehydroavenasterol <=> Isofucosterol (R07487, EC 1.3.1.21). Catalysed by 7-dehydrocholesterol reductase: 115218443, 115230281.
Isofucosterol => beta-Sitosterol. Isofucosterol + NADPH + H+ <=> beta-Sitosterol + NADP+ (R07488, EC 1.3.1.-). Catalysed by Delta24-sterol reductase: 115228593.
5-Dehydroepisterol <=> 24-Methylenecholesterol (R07492, EC 1.3.1.21). Catalysed by 7-dehydrocholesterol reductase: 115218443, 115230281.
24-Methylenecholesterol => Campesterol. 24-Methylenecholesterol + NADPH + H+ <=> Campesterol + NADP+ (R07493, EC 1.3.1.-). Catalysed by Delta24-sterol reductase: 115228593.
Calcidiol => Calcitriol. Calcidiol + 2 Reduced adrenal ferredoxin + 2 H+ + Oxygen <=> Calcitriol + Oxidized adrenal ferredoxin + H2O (R03610, EC 1.14.15.18). Catalysed by calcidiol 1-monooxygenase (25-hydroxyvitamin D3 1alpha-hydroxylase): 115209661.
24-Methylenecholesterol => 24-epi-Campesterol. 24-Methylenecholesterol + NADPH + H+ <=> 24-epi-Campesterol + NADP+ (R11096, EC 1.3.1.-). Catalysed by Delta24-sterol reductase: 115228593.
Lanosterol <=> 24,25-Dihydrolanosterol. Lanosterol + NADPH + H+ <=> 24,25-Dihydrolanosterol + NADP+ (R03689, EC 1.3.1.72). Catalysed by Delta24-sterol reductase: 115228593.
Lanosterol => 4,4-Dimethyl-5alpha-cholesta-8,14,24-trien-3beta-ol. Lanosterol + 6 Reduced ferredoxin + 6 H+ + 3 Oxygen <=> 4,4-Dimethyl-5alpha-cholesta-8,14,24-trien-3beta-ol + Formate + 6 Oxidized ferredoxin + 4 H2O (R12323, EC 1.14.15.36). Catalysed by sterol 14alpha-demethylase: 115229399.
14-Demethyllanosterol <=> 4,4-Dimethyl-5alpha-cholesta-8-en-3beta-ol. 14-Demethyllanosterol + NADPH + H+ <=> 4,4-Dimethyl-5alpha-cholesta-8-en-3beta-ol + NADP+ (R07499, EC 1.3.1.72). Catalysed by Delta24-sterol reductase: 115228593.
7-Dehydrodesmosterol <=> 7-Dehydrocholesterol. 7-Dehydrodesmosterol + NADPH + H+ <=> 7-Dehydrocholesterol + NADP+ (R07507, EC 1.3.1.72). Catalysed by Delta24-sterol reductase: 115228593.
Lathosterol <=> 5alpha-Cholesta-7,24-dien-3beta-ol. Lathosterol + NADP+ <=> 5alpha-Cholesta-7,24-dien-3beta-ol + NADPH + H+ (R05703, EC 1.3.1.72). Catalysed by Delta24-sterol reductase: 115228593.
Cholesterol <=> Desmosterol. Cholesterol + NADP+ <=> Desmosterol + H+ + NADPH (R01457, EC 1.3.1.72). Catalysed by Delta24-sterol reductase: 115228593.
Cholesterol <=> Cholesterol ester. Acyl-CoA + Cholesterol <=> CoA + Cholesterol ester (R01461, EC 2.3.1.26). Catalysed by sterol O-acyltransferase: 115211603.
Cholesterol ester => Cholesterol. Cholesterol ester + H2O <=> Cholesterol + Fatty acid (R01462, EC 3.1.1.13). Catalysed by lysosomal acid lipase/cholesteryl ester hydrolase: 115229505.

Compounds on the reference map, across all species
Cholesterol; trans,trans-Farnesyl diphosphate; Squalene; (S)-2,3-Epoxysqualene; 7-Dehydrocholesterol; Lathosterol; Calcidiol; Calcitriol; Ergosterol; Lanosterol; beta-Sitosterol; Campesterol; Desmosterol; Cycloartenol; Obtusifoliol; Cycloeucalenol; Cholesterol ester; Presqualene diphosphate; 5alpha-Cholest-8-en-3beta-ol; Fecosterol; 4alpha-Methylzymosterol; 7-Dehydrodesmosterol; 14-Demethyllanosterol; 24,25-Dihydrolanosterol; Zymosterol; 5alpha-Cholesta-7,24-dien-3beta-ol; Ergosta-5,7,22,24(28)-tetraen-3beta-ol; Vitamin D2; Stigmasterol; Vitamin D3; Secalciferol; Brassicasterol; Isofucosterol; 24-Methylidenecycloartanol; 4,4-Dimethyl-5alpha-cholesta-8,14,24-trien-3beta-ol; 4alpha-Methyl-5alpha-ergosta-8,14,24(28)-trien-3beta-ol; 24-Methylenelophenol; 24-Ethylidenelophenol; 4alpha-Methylfecosterol; Episterol; 5-Dehydroepisterol; 24-Methylenecholesterol; Delta7-Avenasterol; 5-Dehydroavenasterol; 4alpha-Methylzymosterol-4-carboxylate; 3-Keto-4-methylzymosterol; 4,4-Dimethyl-5alpha-cholesta-8-en-3beta-ol; Calcitetrol; 24-epi-Campesterol; 4alpha-Carboxy-5alpha-cholesta-8,24-dien-3beta-ol; 3beta-Hydroxy-4beta,14alpha-dimethyl-9beta,19-cyclo-5alpha-ergost-24(24(1))-en-4alpha-carboxylate; 3beta-Hydroxyergosta-7,24(24(1))-dien-4alpha-carboxylate; 4alpha-Carboxy-stigmasta-7,24(24(1))-dien-3beta-ol; Cycloeucalenone; Episterone; Avenastenone; Zymosterone

Name of this pathway: Steroid biosynthesis - Octopus sinensis (East Asian common octopus)
KEGG pathway osn00100
Class: Metabolism > Lipid metabolism

Related pathways
Terpenoid backbone biosynthesis
